A KEGG organism pathway
Organism: Leadbettera azotonutricia (Prokaryotes > Bacteria > Spirochaetota > Leadbettera)
The steps and any description are KEGG's general ones. This genome's genes are matched to them by orthology.

[Reaction sequence 1 (genes listed for only part of it)]
(1) L-Aspartate => 4-Phospho-L-aspartate. ATP + L-Aspartate <=> ADP + 4-Phospho-L-aspartate (R00480, EC 2.7.2.4). Catalysed by aspartate kinase: TREAZ_1303; bifunctional aspartokinase / homoserine dehydrogenase 1: TREAZ_0461.
(2) 4-Phospho-L-aspartate => L-Aspartate 4-semialdehyde. L-Aspartate 4-semialdehyde + Orthophosphate + NADP+ <=> 4-Phospho-L-aspartate + NADPH + H+ (R02291, EC 1.2.1.11). Catalysed by aspartate-semialdehyde dehydrogenase: asd (TREAZ_1307).
(3) L-Aspartate 4-semialdehyde <=> L-Homoserine. L-Homoserine + NAD+ <=> L-Aspartate 4-semialdehyde + NADH + H+ (R01773, EC 1.1.1.3). Catalysed by bifunctional aspartokinase / homoserine dehydrogenase 1: TREAZ_0461. Alternatively: L-Homoserine + NADP+ <=> L-Aspartate 4-semialdehyde + NADPH + H+ (R01775, EC 1.1.1.3). Catalysed by bifunctional aspartokinase / homoserine dehydrogenase 1: TREAZ_0461.
(4) L-Homoserine <=> O-Succinyl-L-homoserine. Succinyl-CoA + L-Homoserine <=> CoA + O-Succinyl-L-homoserine (R01777, EC 2.3.1.46). Catalysed by homoserine O-succinyltransferase/O-acetyltransferase: metA (TREAZ_2990).
(5) O-Succinyl-L-homoserine => L-Cystathionine. O-Succinyl-L-homoserine + L-Cysteine <=> L-Cystathionine + Succinate (R03260, EC 2.5.1.48). Catalysed by cystathionine gamma-synthase: TREAZ_1319.
(6) From the product of step 3: L-Homoserine => O-Phospho-L-homoserine. Reaction R01771. No gene is listed for this step.
(7) O-Phospho-L-homoserine => L-Cystathionine. Reaction R13363. No gene is listed for this step.
(8) L-Cystathionine => L-Homocysteine. L-Cystathionine + H2O <=> L-Homocysteine + Ammonia + Pyruvate (R01286, EC 4.4.1.13). Catalysed by cysteine-S-conjugate beta-lyase: TREAZ_1318, TREAZ_3200; cysteine-S-conjugate beta-lyase: TREAZ_3088.
(9) L-Homocysteine => L-Methionine. 5-Methyltetrahydrofolate + L-Homocysteine <=> Tetrahydrofolate + L-Methionine (R00946, EC 2.1.1.13). Catalysed by 5-methyltetrahydrofolate--homocysteine methyltransferase: TREAZ_2517.

[Reaction sequence 2]
(1) L-Serine <=> O-Acetyl-L-serine. L-Serine + Acetyl-CoA <=> O-Acetyl-L-serine + CoA (R00586, EC 2.3.1.30). Catalysed by serine O-acetyltransferase: TREAZ_0038, TREAZ_1604.
(2) O-Acetyl-L-serine + Hydrogen sulfide => L-Cysteine. O-Acetyl-L-serine + Hydrogen sulfide <=> L-Cysteine + Acetate (R00897, EC 2.5.1.47). Catalysed by cysteine synthase: cysK_2 (TREAZ_1486), cysK_1 (TREAZ_1601), cysK_3 (TREAZ_3538).

[Reaction sequence 3 (genes listed for only part of it)]
(1) L-Methionine => S-Adenosyl-L-methionine. Orthophosphate + Diphosphate + S-Adenosyl-L-methionine <=> ATP + L-Methionine + H2O (R00177, EC 2.5.1.6). Catalysed by S-adenosylmethionine synthetase: metK_2 (TREAZ_1726), metK_1 (TREAZ_2180).
(2) S-Adenosyl-L-methionine => S-Adenosyl-L-homocysteine. Reaction R10404. No gene is listed for this step.
(3) S-Adenosyl-L-homocysteine => S-Ribosyl-L-homocysteine. S-Adenosyl-L-homocysteine + H2O <=> S-Ribosyl-L-homocysteine + Adenine (R00194, EC 3.2.2.9). Catalysed by adenosylhomocysteine nucleosidase: mtnN (TREAZ_2476).
(4) S-Ribosyl-L-homocysteine => L-Homocysteine. S-Ribosyl-L-homocysteine <=> (S)-4,5-Dihydroxypentane-2,3-dione + L-Homocysteine (R01291, EC 4.4.1.21). Catalysed by S-ribosylhomocysteine lyase: luxS (TREAZ_2477).
(5) L-Homocysteine => L-Cystathionine. Reaction R10305. No gene is listed for this step.
(6) L-Cystathionine <=> L-Cysteine. Reaction R01001. No gene is listed for this step.

[Further reactions]
5'-Methylthioadenosine => 5-Methylthio-D-ribose. 5'-Methylthioadenosine + H2O <=> Adenine + 5-Methylthio-D-ribose (R01401, EC 3.2.2.9). Catalysed by adenosylhomocysteine nucleosidase: mtnN.
5'-Methylthioadenosine => S-Methyl-5-thio-D-ribose 1-phosphate. 5'-Methylthioadenosine + Orthophosphate <=> Adenine + S-Methyl-5-thio-D-ribose 1-phosphate (R01402, EC 2.4.2.28). Catalysed by 5'-methylthioadenosine phosphorylase: mtnP (TREAZ_1231); purine-nucleoside/S-methyl-5'-thioadenosine phosphorylase / adenosine deaminase: TREAZ_3479.
S-Methyl-5-thio-D-ribose 1-phosphate <=> S-Methyl-5-thio-D-ribulose 1-phosphate (R04420, EC 5.3.1.23). Catalysed by methylthioribose-1-phosphate isomerase: mtnA (TREAZ_1229).
Methanethiol => L-Methionine. O-Acetyl-L-homoserine + Methanethiol <=> L-Methionine + Acetate (R00651, EC 2.5.1.49). Catalysed by O-acetylhomoserine (thiol)-lyase: TREAZ_1497, TREAZ_2989, TREAZ_3199.
L-Homoserine => O-Acetyl-L-homoserine. Acetyl-CoA + L-Homoserine <=> CoA + O-Acetyl-L-homoserine (R01776, EC 2.3.1.31). Catalysed by homoserine O-succinyltransferase/O-acetyltransferase: metA.
O-Acetyl-L-homoserine => L-Homocysteine. O-Acetyl-L-homoserine + Hydrogen sulfide <=> L-Homocysteine + Acetate (R01287, EC 2.5.1.49). Catalysed by O-acetylhomoserine (thiol)-lyase: TREAZ_1497, TREAZ_2989, TREAZ_3199.
O-Acetyl-L-homoserine => L-Homocysteine. O-Acetyl-L-homoserine + Thiosulfate + Thioredoxin + H+ <=> L-Homocysteine + Sulfite + Thioredoxin disulfide + Acetate (R02026). Catalysed by cystathionine gamma-synthase: TREAZ_1319; O-acetylhomoserine (thiol)-lyase: TREAZ_1497, TREAZ_2989, TREAZ_3199.
O-Acetyl-L-homoserine => L-Cystathionine. O-Acetyl-L-homoserine + L-Cysteine <=> L-Cystathionine + Acetate (R03217, EC 2.5.1.48). Catalysed by cystathionine gamma-synthase: TREAZ_1319.
O-Succinyl-L-homoserine => 2-Oxobutanoate. O-Succinyl-L-homoserine + H2O <=> 2-Oxobutanoate + Succinate + Ammonia (R00999, EC 2.5.1.48). Catalysed by cystathionine gamma-synthase: TREAZ_1319.
2-Oxobutanoate <=> (S)-2-Aminobutanoate. (S)-2-Aminobutanoate + 2-Oxoglutarate <=> 2-Oxobutanoate + L-Glutamate (R10991, EC 2.6.1.42). Catalysed by branched-chain amino acid aminotransferase: ilvE (TREAZ_2999).
O-Succinyl-L-homoserine => L-Homocysteine. O-Succinyl-L-homoserine + Hydrogen sulfide <=> L-Homocysteine + Succinate (R01288, EC 2.5.1.48). Catalysed by cystathionine gamma-synthase: TREAZ_1319.
L-Cysteine <=> Pyruvate. L-Cysteine + H2O <=> Hydrogen sulfide + Pyruvate + Ammonia (R00782, EC 4.4.1.13). Catalysed by cysteine-S-conjugate beta-lyase: TREAZ_1318, TREAZ_3200; cysteine-S-conjugate beta-lyase: TREAZ_3088.
3-Sulfino-L-alanine => 3-Sulfinylpyruvate. 3-Sulfino-L-alanine + 2-Oxoglutarate <=> 3-Sulfinylpyruvate + L-Glutamate (R02619, EC 2.6.1.1). Catalysed by aspartate aminotransferase: TREAZ_0465.
L-Cysteine <=> Mercaptopyruvate. L-Cysteine + 2-Oxoglutarate <=> Mercaptopyruvate + Glutamate (R00896, EC 2.6.1.1). Catalysed by aspartate aminotransferase: TREAZ_0465.
L-Cysteate <=> 3-Sulfopyruvate. L-Cysteate + 2-Oxoglutarate <=> 3-Sulfopyruvate + L-Glutamate (R02433, EC 2.6.1.1). Catalysed by aspartate aminotransferase: TREAZ_0465.
L-Cystine => Thiocysteine. L-Cystine + H2O <=> Pyruvate + Ammonia + Thiocysteine (R02408, EC 4.4.1.13). Catalysed by cysteine-S-conjugate beta-lyase: TREAZ_1318, TREAZ_3200; cysteine-S-conjugate beta-lyase: TREAZ_3088.
L-Serine => Dehydroalanine. L-Serine <=> Dehydroalanine + H2O (R00590, EC 4.3.1.17). Catalysed by L-serine dehydratase: TREAZ_0561, sdaAA (TREAZ_3358), sdaAB (TREAZ_3359).
O-Phospho-L-serine <=> 3-Phosphonooxypyruvate. O-Phospho-L-serine + 2-Oxoglutarate <=> 3-Phosphonooxypyruvate + L-Glutamate (R04173, EC 2.6.1.52). Catalysed by phosphoserine aminotransferase: serC (TREAZ_2880).
3-Phosphonooxypyruvate <=> 3-Phospho-D-glycerate. 3-Phospho-D-glycerate + NAD+ <=> 3-Phosphonooxypyruvate + NADH + H+ (R01513, EC 1.1.1.95). Catalysed by D-3-phosphoglycerate dehydrogenase / 2-oxoglutarate reductase: TREAZ_2881.
O-Phospho-L-serine => L-Cysteine. O-Phospho-L-serine + Hydrogen sulfide <=> L-Cysteine + Orthophosphate (R07274, EC 2.5.1.47). Catalysed by cysteine synthase: cysK_2, cysK_1, cysK_3.
O-Acetyl-L-serine => S-Sulfo-L-cysteine. O-Acetyl-L-serine + Thiosulfate <=> S-Sulfo-L-cysteine + Acetate (R03132, EC 2.5.1.144). Catalysed by S-sulfo-L-cysteine synthase (O-acetyl-L-serine-dependent): TREAZ_1614.
L-Methionine S-oxide => L-Methionine. L-Methionine + Thioredoxin disulfide + H2O <=> L-Methionine S-oxide + Thioredoxin (R02025, EC 1.8.4.14). Catalysed by L-methionine (R)-S-oxide reductase: TREAZ_2729.

The pathway described above: Cysteine and methionine metabolism - Leadbettera azotonutricia
KEGG pathway taz00270
Class: Metabolism > Amino acid metabolism

[Modules complete in this genome]
Cysteine biosynthesis, serine => cysteine (M00021)
Methionine biosynthesis, aspartate => homoserine => methionine (M00017)
